Methionine biosynthesis in Desulfomonile tiedjei DSM 6799

Genome GCF_000266945.1 (Thermodesulfobacteriota); 7 of 10 orthologous groups present.

- ThrA, Homoserine dehydrogenase (COG0460; EC 1.1.1.3): DESTI_RS08465 (WP_014809552.1, 438 aa)
  (1) L-homoserine + NAD(+) = L-aspartate 4-semialdehyde + NADH + H(+). (2) L-homoserine + NADP(+) = L-aspartate 4-semialdehyde + NADPH + H(+)
- MetC, Cystathionine gamma-synthase (COG0626; EC 2.5.1.48): DESTI_RS27870 (WP_014813268.1, 377 aa)
  O-succinyl-L-homoserine + L-cysteine = L,L-cystathionine + succinate + H(+)
- MET2, Homoserine O-acetyltransferase (COG2021; EC 2.3.1.31): DESTI_RS06355 (WP_014809135.1, 391 aa)
  L-homoserine + acetyl-CoA = O-acetyl-L-homoserine + CoA
- MET17, O-acetylhomoserine sulfhydrylase (COG2873; EC 2.5.1.49): DESTI_RS14190 (WP_014810661.1, 430 aa)
  O-acetyl-L-homoserine + methanethiol = L-methionine + acetate + H(+)
- MetE, Methionine synthase II (cobalamin-independent) (COG0620; EC 2.1.1.14): DESTI_RS01565 (WP_014808211.1, 364 aa)
  5-methyltetrahydropteroyltri-L-glutamate + L-homocysteine = tetrahydropteroyltri-L-glutamate + L-methionine
- MetH2, Methionine synthase I, cobalamin-binding domain (COG1410; EC 2.1.1.13): DESTI_RS01150 (WP_014808134.1, 296 aa), DESTI_RS02205 (WP_014808335.1, 266 aa), DESTI_RS04905 (WP_014808853.1, 266 aa), DESTI_RS10500 (WP_014809939.1, 264 aa), DESTI_RS11745 (WP_014810179.1, 258 aa), DESTI_RS23635 (WP_041286440.1, 270 aa), DESTI_RS30395 (WP_014813179.1, 533 aa)
  (6S)-5-methyl-5,6,7,8-tetrahydrofolate + L-homocysteine = (6S)-5,6,7,8-tetrahydrofolate + L-methionine
- MetK, S-adenosylmethionine synthetase (COG0192; EC 2.5.1.6): DESTI_RS01020 (WP_014808110.1, 394 aa), DESTI_RS05060 (WP_014808885.1, 389 aa), DESTI_RS16425 (WP_014811092.1, 386 aa)
  L-methionine + ATP + H2O = S-adenosyl-L-methionine + phosphate + diphosphate
Not found in this genome: MetA (COG1897), MetH1 (COG0646), MetK2 (COG1812)
